MapMan bin: Cytoskeleton organisation > endoplasmic reticulum-cytoskeleton-plasma membrane interface
Species: Cucumis sativus
Database: MapMan bin assignment (MapMan store resource 536)
Identifier: 20.7
Parent bin: Cytoskeleton organisation
Child terms with annotated genes: Cytoskeleton organisation > endoplasmic reticulum-cytoskeleton-plasma membrane interface > membrane tethering protein (SYT1) (5); Cytoskeleton organisation > endoplasmic reticulum-cytoskeleton-plasma membrane interface > ER-anchored membrane contact site protein (SRC2) (3); Cytoskeleton organisation > endoplasmic reticulum-cytoskeleton-plasma membrane interface > contact site modulator (VST) (4); Cytoskeleton organisation > endoplasmic reticulum-cytoskeleton-plasma membrane interface > contact site protein (VAP27) (7)

Cytoskeleton organisation > endoplasmic reticulum-cytoskeleton-plasma membrane interface > membrane tethering protein (SYT1) (5):
- csav3_2g016040
- csav3_2g029640
- csav3_5g036200
- csav3_6g036540
- csav3_7g000940

Cytoskeleton organisation > endoplasmic reticulum-cytoskeleton-plasma membrane interface > ER-anchored membrane contact site protein (SRC2) (3):
- csav3_1g038880
- csav3_3g014550
- csav3_2g006560

Cytoskeleton organisation > endoplasmic reticulum-cytoskeleton-plasma membrane interface > contact site modulator (VST) (4):
- csav3_3g044310
- csav3_6g012370
- csav3_6g012400
- csav3_6g049670

Cytoskeleton organisation > endoplasmic reticulum-cytoskeleton-plasma membrane interface > contact site protein (VAP27) (7):
csav3_1g039440, csav3_1g039480, csav3_2g004540, csav3_3g002350, csav3_3g014090, csav3_5g004190, csav3_6g009220
